Pathway: Vitamin B6 metabolism - Weissella koreensis
KEGG pathway wko00750
Organism: Weissella koreensis (Prokaryotes > Bacteria > Bacilli > Weissella)
The steps and any description are KEGG's general ones. This genome's genes are matched to them by orthology.
Class: Metabolism > Metabolism of cofactors and vitamins

[Reactions]
* Pyridoxal => Pyridoxal phosphate. ATP + Pyridoxal <=> ADP + Pyridoxal phosphate (R00174, EC 2.7.1.35). Catalysed by pyridoxine kinase: WKK_00375.
* Pyridoxine => Pyridoxine phosphate. ATP + Pyridoxine <=> ADP + Pyridoxine phosphate (R01909, EC 2.7.1.35). Catalysed by pyridoxine kinase: WKK_00375.
* Pyridoxamine => Pyridoxamine phosphate. ATP + Pyridoxamine <=> ADP + Pyridoxamine phosphate (R02493, EC 2.7.1.35). Catalysed by pyridoxine kinase: WKK_00375.
